# hsa-miR-125a
Organism: Homo sapiens
Evidence: text mining, prediction, high-throughput screens or automatic expansion of pathway diagrams; not curated as such by hand
Identifier: MIMAT0000443

Text-mined or predicted regulation:
- Transcription factors without a cited paper, each regulates transcription of hsa-miR-125a: ZNF263 [ENCODE]